L-threonine biosynthesis in Rhizobium etli CFN 42

Class: Amino-acid biosynthesis. Proteins placed by automatic annotation (unreviewed entries).

Sub-pathway: L-threonine from L-aspartate
Step 1 of 5: aspartate kinase (EC 2.7.2.4). Genes: lysC (RHE_CH03758, Q2K3S9)
  L-aspartate + ATP = 4-phospho-L-aspartate + ADP [RHEA:23776]
Step 2 of 5: aspartate-semialdehyde dehydrogenase (EC 1.2.1.11). Genes: asd (RHE_CH04100, Q2K2U3)
  L-aspartate 4-semialdehyde + phosphate + NADP(+) = 4-phospho-L-aspartate + NADPH + H(+) [RHEA:24284]

Not placed at a step:
Other members. Genes: thrA (RHE_CH01878, Q2K917)
